Sphingolipid metabolism in Phaseolus vulgaris

Class: Lipid metabolism. Proteins placed by automatic annotation (unreviewed entries).

Other members. Genes: PHAVU_004G071100g (V7C0U1), PHAVU_004G176200g (V7C7S5), PHAVU_002G308700g (V7CSN3)
